A KEGG organism pathway
Organism: Halarcobacter bivalviorum (Prokaryotes > Bacteria > Campylobacterota > Halarcobacter)
Derived from the reference map by orthology, which does not show that the pathway is active here.

[Genes]
- folA (ABIV_0302): dihydrofolate reductase [K00287; EC 1.5.1.3]
- metH (ABIV_0166): cobalamin-dependent methionine synthase [K00548; EC 2.1.1.13]
- thyA (ABIV_0301): thymidylate synthase [K00560; EC 2.1.1.45]
- glyA2 (ABIV_0644): serine hydroxymethyltransferase [K00600; EC 2.1.2.1]
- glyA1 (ABIV_1786): serine hydroxymethyltransferase [K00600; EC 2.1.2.1]
- fau (ABIV_1617): 5-formyltetrahydrofolate cycloligase [K01934; EC 6.3.3.2]

The pathway described above: Folate transport and metabolism - Halarcobacter bivalviorum
KEGG pathway hbv04981
Class: Organismal Systems > Digestive system
